A KEGG organism pathway
Organism: Corynebacterium freiburgense (Prokaryotes > Bacteria > Actinomycetota > Corynebacterium)
Genes are placed on KEGG's reference pathway by orthology. The organism may not use every step.

## Genes
ddl (CFREI_05915): D-alanine--D-alanine ligase [K01921; EC 6.3.2.4]
alr (CFREI_02150): Alanine racemase [K01775; EC 5.1.1.1]
murF (CFREI_09415): UDP-N-acetylmuramoyl-tripeptide--D-alanyl-D-alanine ligase [K01929; EC 6.3.2.10]
mraY (CFREI_09410): Phospho-N-acetylmuramoyl-pentapeptide-transferase [K01000; EC 2.7.8.13]
murG2 (CFREI_09395): UDP-N-acetylglucosamine--N-acetylmuramyl-(pentapeptide) pyrophosphoryl-undecaprenol N-acetylglucosamine transferase [K02563; EC 2.4.1.227]

This pathway is Vancomycin resistance - Corynebacterium freiburgense.
KEGG pathway cfg01502
Class: Human Diseases > Drug resistance: antimicrobial

Vancomycin (VCM) is a glycopeptide antibiotic agent that inhibits the synthesis of peptidolgycan in the production of bacterial cell walls. It is active in most Gram-positive bacteria and acts by binding to the D-Ala-D-Ala C-terminus of pentapeptide, thus blocking the addition of subunits to the peptidoglycan backbone. The resistance to VCM was first described among enterococci in the late 1980s in Europe. Subsequently, vancomycin-resistant enteococci (VRE) have been observed in many countries. The genes encoding resistance are carried on plasmids that can tranfer themselves from cell to cell and on tranponsons that can jump from plamids to the chromosome. Up to now, at least six resistance operon types are characterized, namely VanA, VanB, VanC, VanD, VanE and VanG. The VanA and VanB operons are detected on plasmids or in the chromosome, whereas the rest are found in the chromosome. In addition, Streptomyces, which is non-pathogenic, non-glycopeptide-producing actinomycete, also shows high-level resistance to VCM. In Streptomyces, novel genes (vanK and vanJ) are characterized with no counterparts found in the resistance clusters of pathogenic bacteria. The expression of vancomycin resistance pathway is induced by the VanS-VanR two component system, and D-Ala-D-Lac or D-Ala-D-Ser dipsipeptides are formed in place of D-Ala-D-Ala dipeptide. Thus, VCM cannot bind to pentadepsipeptide[D-Lac] or pentadepsipeptide[D-Ser]. The D-Ala-D-Lac variation shows high levels of resistance to VCM, especially in VanA type, wheras the D-Ala-D-Ser variation shows low levels of resistance. The modified pepidoglycan can interact with cross-linking enzymes (PBPs), thus cell wall is successfully formed.
